Nitrotoluene degradation in Pseudomonas tohonis
Subsystem of 2725477.13 (emmamglass/ProbioticsAndWomensHealth), a genome-scale metabolic model of Pseudomonas tohonis. It holds 4 reactions and 4 genes.
The model file names no subsystems; reactions are grouped by the subsystem or pathway that their identifiers have in BiGG, VMH, KEGG or MetaCyc, so a group may be only a fragment of its pathway.
Identifiers like lus:E5843_06870 are KEGG genes, often of other species, which seem to stand in for this genome's matching genes.

reaction | equation | compartment | EC | gene rule | PMID
rxn07804 | Trinitrotoluene + 2 NADPH + 2 H+ ⇌ 4-Hydroxylamino-2,6-dinitrotoluene + H2O + 2 NADP | cytosol | 1.-.-.- | lus:E5843_06870 or bmur:ABE28_004020 or har:HEAR1430 | -
rxn07807 | 2 NADH + 2 H+ + Trinitrotoluene ⇌ H2O + 2 NAD + 4-Hydroxylamino-2,6-dinitrotoluene | cytosol | 1.-.-.- | lus:E5843_06870 or bmur:ABE28_004020 or har:HEAR1430 | -
rxn07832 | 2 NADH + 2 H+ + Trinitrotoluene ⇌ 2-Hydroxylamino-4,6-dinitrotoluene + H2O + 2 NAD | cytosol | 1.-.-.- | lus:E5843_06870 or bmur:ABE28_004020 or har:HEAR1430 | -
acetyl-CoA:2,4-diamino-6-nitrotoluene N-acetyltransferase | 2,4-Diamino-6-nitrotoluene + Acetyl-CoA → 4-Acetamido-2-amino-6-nitrotoluene + CoA | cytosol | 2.3.1.5 | psee:FRP1_09560 | -

Genes: lus:E5843_06870, bmur:ABE28_004020, har:HEAR1430, psee:FRP1_09560